Organism: Buchnera aphidicola (Schlechtendalia chinensis). Proteins placed by automatic annotation (unreviewed entries).

Member: ribonucleoside-diphosphate reductase (EC 1.17.4.1). Genes: XW81_00850 (A0A172WDF7)
  a 2'-deoxyribonucleoside 5'-diphosphate + [thioredoxin]-disulfide + H2O = a ribonucleoside 5'-diphosphate + [thioredoxin]-dithiol [RHEA:23252]
Other members. Genes: XW81_00845 (A0A172WDD4)

Pathway: DNA replication (genetic information processing) in Buchnera aphidicola (Schlechtendalia chinensis).
